MapMan bin: Protein homeostasis > ubiquitin-proteasome system > ubiquitin-fold protein conjugation > Cullin-based ubiquitylation complexes > CUL3-BTB E3 ubiquitin ligase complexes > BTB/POZ substrate adaptor activities > substate adaptor (LRB)
Species: Citrus clementina
Database: MapMan bin assignment (PLAZA 5.0)
Identifier: 19.2.2.8.2.2.2
Parent bin: Protein homeostasis > ubiquitin-proteasome system > ubiquitin-fold protein conjugation > Cullin-based ubiquitylation complexes > CUL3-BTB E3 ubiquitin ligase complexes > BTB/POZ substrate adaptor activities

Genes assigned to this bin (2):
- LOC18046377 (BTB/POZ domain-containing protein POB1)
- LOC18050101 (BTB/POZ domain-containing protein POB1)
